MapMan bin: Protein biosynthesis > ribosome biogenesis > small ribosomal subunit (SSU) > SSU proteome > component eS21
Species: Marchantia polymorpha
Database: MapMan bin assignment (MapMan store resource 538)
Identifier: 17.1.3.1.25
Parent bin: Protein biosynthesis > ribosome biogenesis > small ribosomal subunit (SSU) > SSU proteome

Genes assigned to this bin (1):
- mapoly0090s0015
